# Lysine biosynthesis - Methylobacterium tardum
KEGG pathway mtad00300
Organism: Methylobacterium tardum (Prokaryotes > Bacteria > Alphaproteobacteria > Methylobacterium)
The steps and any description are KEGG's general ones. This genome's genes are matched to them by orthology.
Class: Metabolism > Amino acid metabolism

Lysine biosynthesis, succinyl-DAP pathway, aspartate => lysine (module M00016, complete in this genome)
(1) L-Aspartate => 4-Phospho-L-aspartate. ATP + L-Aspartate <=> ADP + 4-Phospho-L-aspartate (R00480, EC 2.7.2.4). Catalysed by aspartate kinase: M6G65_00720.
(2) 4-Phospho-L-aspartate => L-Aspartate 4-semialdehyde. L-Aspartate 4-semialdehyde + Orthophosphate + NADP+ <=> 4-Phospho-L-aspartate + NADPH + H+ (R02291, EC 1.2.1.11). Catalysed by aspartate-semialdehyde dehydrogenase: M6G65_00650.
(3) L-Aspartate 4-semialdehyde => (2S,4S)-4-Hydroxy-2,3,4,5-tetrahydrodipicolinate. L-Aspartate 4-semialdehyde + Pyruvate <=> (2S,4S)-4-Hydroxy-2,3,4,5-tetrahydrodipicolinate + H2O (R10147, EC 4.3.3.7). Catalysed by 4-hydroxy-tetrahydrodipicolinate synthase: M6G65_04085, dapA (M6G65_04330), M6G65_08470.
(4) (2S,4S)-4-Hydroxy-2,3,4,5-tetrahydrodipicolinate => 2,3,4,5-Tetrahydrodipicolinate. 2,3,4,5-Tetrahydrodipicolinate + NAD+ + H2O <=> (2S,4S)-4-Hydroxy-2,3,4,5-tetrahydrodipicolinate + NADH + H+ (R04198, EC 1.17.1.8). Catalysed by 4-hydroxy-tetrahydrodipicolinate reductase: dapB (M6G65_00605). Alternatively: 2,3,4,5-Tetrahydrodipicolinate + NADP+ + H2O <=> (2S,4S)-4-Hydroxy-2,3,4,5-tetrahydrodipicolinate + NADPH + H+ (R04199, EC 1.17.1.8). Catalysed by 4-hydroxy-tetrahydrodipicolinate reductase: dapB.
(5) 2,3,4,5-Tetrahydrodipicolinate => N-Succinyl-2-L-amino-6-oxoheptanedioate. Succinyl-CoA + 2,3,4,5-Tetrahydrodipicolinate + H2O <=> CoA + N-Succinyl-2-L-amino-6-oxoheptanedioate (R04365, EC 2.3.1.117). Catalysed by 2,3,4,5-tetrahydropyridine-2,6-dicarboxylate N-succinyltransferase: dapD (M6G65_25480).
(6) N-Succinyl-2-L-amino-6-oxoheptanedioate <=> N-Succinyl-LL-2,6-diaminoheptanedioate. N-Succinyl-LL-2,6-diaminoheptanedioate + 2-Oxoglutarate <=> N-Succinyl-2-L-amino-6-oxoheptanedioate + L-Glutamate (R04475, EC 2.6.1.17). Catalysed by acetylornithine/N-succinyldiaminopimelate aminotransferase: M6G65_02455; N-succinyldiaminopimelate aminotransferase: M6G65_25055.
(7) N-Succinyl-LL-2,6-diaminoheptanedioate => LL-2,6-Diaminoheptanedioate. N-Succinyl-LL-2,6-diaminoheptanedioate + H2O <=> Succinate + LL-2,6-Diaminoheptanedioate (R02734, EC 3.5.1.18). Catalysed by succinyl-diaminopimelate desuccinylase: M6G65_00440, dapE (M6G65_32510).
(8) LL-2,6-Diaminoheptanedioate <=> meso-2,6-Diaminoheptanedioate (R02735, EC 5.1.1.7). Catalysed by diaminopimelate epimerase: dapF (M6G65_30780).
(9) meso-2,6-Diaminoheptanedioate => L-Lysine. meso-2,6-Diaminoheptanedioate <=> L-Lysine + CO2 (R00451, EC 4.1.1.20). Catalysed by diaminopimelate decarboxylase: M6G65_23920, lysA (M6G65_26405).

Further reactions
* UDP-N-acetylmuramoyl-L-alanyl-gamma-D-glutamyl-meso-2,6-diaminopimelate => UDP-N-acetylmuramoyl-L-alanyl-D-glutamyl-6-carboxy-L-lysyl-D-alanyl-D-alanine. ATP + UDP-N-acetylmuramoyl-L-alanyl-gamma-D-glutamyl-meso-2,6-diaminopimelate + D-Alanyl-D-alanine <=> ADP + Orthophosphate + UDP-N-acetylmuramoyl-L-alanyl-D-glutamyl-6-carboxy-L-lysyl-D-alanyl-D-alanine (R04617, EC 6.3.2.10). Catalysed by UDP-N-acetylmuramoyl-tripeptide--D-alanyl-D-alanine ligase: M6G65_02255.
* L-Homoserine <=> L-Aspartate 4-semialdehyde. L-Homoserine + NAD+ <=> L-Aspartate 4-semialdehyde + NADH + H+ (R01773, EC 1.1.1.3). Catalysed by homoserine dehydrogenase: M6G65_17955.
* L-Homoserine <=> L-Aspartate 4-semialdehyde. L-Homoserine + NADP+ <=> L-Aspartate 4-semialdehyde + NADPH + H+ (R01775, EC 1.1.1.3). Catalysed by homoserine dehydrogenase: M6G65_17955.

Modules complete in this genome
* Lysine biosynthesis, succinyl-DAP pathway, aspartate => lysine (M00016)
